Pathway: Arabinogalactan biosynthesis - Mycobacterium - Planctomyces sp. SH-PL62
KEGG pathway plh00572
Organism: Planctomyces sp. SH-PL62 (Prokaryotes > Bacteria > Planctomycetota > Planctomyces)
Projected from a reference pathway through KEGG orthologs, so not all of it need apply to this organism.
Class: Metabolism > Glycan biosynthesis and metabolism

[Reactions]
- Decaprenol phosphate + UDP-N-acetyl-D-glucosamine => GlcNAc-pyrophosphoryldecaprenol. UDP-N-acetyl-D-glucosamine + Decaprenol phosphate <=> UMP + GlcNAc-pyrophosphoryldecaprenol (R12075, EC 2.7.8.35). Catalysed by UDP-GlcNAc:undecaprenyl-phosphate/decaprenyl-phosphate GlcNAc-1-phosphate transferase: tagO_1 (VT85_00100), tagO_2 (VT85_02850).
- GlcNAc-pyrophosphoryldecaprenol + dTDP-L-rhamnose => Rhamnosyl-N-acetyl-glucosaminyl-decaprenyl diphosphate. dTDP-L-rhamnose + GlcNAc-pyrophosphoryldecaprenol <=> dTDP + Rhamnosyl-N-acetyl-glucosaminyl-decaprenyl diphosphate (R12077, EC 2.4.1.289). Catalysed by N-acetylglucosaminyl-diphospho-decaprenol L-rhamnosyltransferase: wbbL_1 (VT85_20605).
